Heme A biosynthesis in Cognatiyoonia koreensis

Class: Porphyrin-containing compound metabolism. Proteins placed by automatic annotation (unreviewed entries).

Sub-pathway: heme A from heme O
Step 1 of 1: heme a synthase (EC 1.17.99.9). Genes: ctaA (SAMN04488515_1102, A0A1I0P9X3)
  Fe(II)-heme o + 2 A + H2O = Fe(II)-heme a + 2 AH2 [RHEA:63388]
